Riboflavin/FAD biosynthesis in Azotobacter vinelandii DJ ATCC BAA-1303

Genome GCF_000021045.1 (Gammaproteobacteria); 7 of 12 orthologous groups present.

- ribA, GTP cyclohydrolase II (COG0807; EC 3.5.4.25): AVIN_RS03160 (WP_012699350.1, 359 aa), AVIN_RS03190 (WP_012699356.1, 208 aa), AVIN_RS19920 (WP_012702857.1, 411 aa)
  GTP + 4 H2O = 2,5-diamino-6-hydroxy-4-(5-phosphoribosylamino)-pyrimidine + formate + 2 phosphate + 3 H(+)
- RibD1, Diaminohydroxyphosphoribosylaminopyrimidine deaminase (COG0117; EC 3.5.4.26): AVIN_RS03150 (WP_012699347.1, 361 aa)
  2,5-diamino-6-hydroxy-4-(5-phosphoribosylamino)-pyrimidine + H2O + H(+) = 5-amino-6-(5-phospho-D-ribosylamino)uracil + NH4(+)
- RibD2, 5-amino-6-(5-phosphoribosylamino)uracil reductase (COG1985; EC 1.1.1.193): AVIN_RS03150 (WP_012699347.1, 361 aa)
  5-amino-6-(5-phospho-D-ribitylamino)uracil + NADP(+) = 5-amino-6-(5-phospho-D-ribosylamino)uracil + NADPH + H(+)
- RibB, 3,4-dihydroxy-2-butanone 4-phosphate synthase (COG0108; EC 4.1.99.12): AVIN_RS03160 (WP_012699350.1, 359 aa), AVIN_RS19920 (WP_012702857.1, 411 aa)
  D-ribulose 5-phosphate = (2S)-2-hydroxy-3-oxobutyl phosphate + formate + H(+)
- RibE, 6,7-dimethyl-8-ribityllumazine synthase (COG0054; EC 2.5.1.78): AVIN_RS03165 (WP_012699351.1, 158 aa)
  (2S)-2-hydroxy-3-oxobutyl phosphate + 5-amino-6-(D-ribitylamino)uracil = 6,7-dimethyl-8-(1-D-ribityl)lumazine + phosphate + 2 H2O + H(+)
- RibC, Riboflavin synthase (COG0307; EC 2.5.1.9): AVIN_RS03155 (WP_012699349.1, 219 aa)
  2 6,7-dimethyl-8-(1-D-ribityl)lumazine + H(+) = 5-amino-6-(D-ribitylamino)uracil + riboflavin
- RibF1, FAD synthase (COG0196; EC 2.7.7.2): AVIN_RS05330 (WP_041806975.1, 318 aa)
  FMN + ATP + H(+) = FAD + diphosphate
Not found in this genome: gch3 (COG2429), ArfB (COG1402), RibCA (COG1731), RifK (COG1339), RibL (COG0615)
